# RNA biosynthesis > RNA polymerase II-dependent transcription > transcription co-activation > MEDIATOR complex > other components

Organism: Beta vulgaris
Source: MapMan bin assignment (PLAZA 5.0)

RNA biosynthesis > RNA polymerase II-dependent transcription > transcription co-activation > MEDIATOR complex > other components > component MED25 (1):
EL10Ac3g05929

RNA biosynthesis > RNA polymerase II-dependent transcription > transcription co-activation > MEDIATOR complex > other components > component MED26 (1):
EL10Ac3g07266

RNA biosynthesis > RNA polymerase II-dependent transcription > transcription co-activation > MEDIATOR complex > other components > component MED34 (1):
EL10Ac5g11897

Identifier: 15.3.4.4.5
Parent bin: RNA biosynthesis > RNA polymerase II-dependent transcription > transcription co-activation > MEDIATOR complex
Child terms with annotated genes: RNA biosynthesis > RNA polymerase II-dependent transcription > transcription co-activation > MEDIATOR complex > other components > component MED25 (1); RNA biosynthesis > RNA polymerase II-dependent transcription > transcription co-activation > MEDIATOR complex > other components > component MED26 (1); RNA biosynthesis > RNA polymerase II-dependent transcription > transcription co-activation > MEDIATOR complex > other components > component MED34 (1)
